# Homologous recombination - Streptomyces bathyalis
KEGG pathway sbat03440
Organism: Streptomyces bathyalis (Prokaryotes > Bacteria > Actinomycetota > Streptomyces)
Projected from a reference pathway through KEGG orthologs, so not all of it need apply to this organism.
Class: Genetic Information Processing > Replication and repair

[Genes]
  G4Z16_16040: single-stranded DNA-binding protein [K03111]
  G4Z16_23130: single-stranded DNA-binding protein [K03111]
  recF (G4Z16_16205): DNA replication/repair protein RecF [K03629]
  recR (G4Z16_14510): recombination protein RecR [K06187]
  recA (G4Z16_07200): recombinase RecA [K03553]
  polA (G4Z16_26750): DNA polymerase I [K02335; EC 2.7.7.7]
  ruvA (G4Z16_29325): Holliday junction branch migration protein RuvA [K03550]
  ruvB (G4Z16_29330): Holliday junction branch migration DNA helicase RuvB [K03551; EC 5.6.2.4]
  ruvC (G4Z16_29320): crossover junction endodeoxyribonuclease RuvC [K01159; EC 3.1.21.10]
  G4Z16_08055: DEAD/DEAH box helicase [K03655; EC 5.6.2.4]
  G4Z16_22685: ATP-dependent RecD-like DNA helicase [K03581; EC 3.1.11.5]
  dnaE (G4Z16_26375): DNA polymerase III subunit alpha [K02337; EC 2.7.7.7]
  G4Z16_16195: DNA polymerase III subunit beta [K02338; EC 2.7.7.7]
  G4Z16_14520: DNA polymerase III subunit gamma and tau [K02343; EC 2.7.7.7]
  holA (G4Z16_23680): DNA polymerase III subunit delta [K02340; EC 2.7.7.7]
  G4Z16_13915: DNA polymerase III subunit delta' [K02341; EC 2.7.7.7]
  G4Z16_13825: 3'-5' exonuclease [K02342; EC 2.7.7.7]
  G4Z16_27395: DEDDh family exonuclease [K02342; EC 2.7.7.7]
  G4Z16_29245: 3'-5' exonuclease [K02342; EC 2.7.7.7]
  G4Z16_29535: primosomal protein N' [K04066; EC 5.6.2.4]
